Organism: Glycine max
Source: MapMan bin assignment (MapMan store resource 533)

Genes assigned to this bin (4):
LOC100306198, LOC100499975, LOC100779127, LOC100795307

MapMan bin: Chromatin organisation > organelle machinery > SWI-B chromatin-remodeling complexes > component SWIB
Identifier: 12.7.1.1
Parent bin: Chromatin organisation > organelle machinery > SWI-B chromatin-remodeling complexes
